phosphate acquisition in Hypericibacter adhaerens
Subsystem of Hypericibacter-adhaerens (paromita98/RECONSTRUCTION-OF-GENOME-SCALE-METABOLIC-MODEL), a genome-scale metabolic model of Hypericibacter adhaerens. It holds 5 reactions and 2 genes.

1. NADP+ 2'-phosphohydrolase (rxn00088_c0), EC 3.1.3.2
   H2O + NADP → Phosphate + NAD  (cytosol)
   Genes: NZ_CP042582_1_3743308_3743949 or NZ_CP042582_1_4198372_4200036
   KEGG R00118; MetaNetX MNXR101798

2. Riboflavin-5-phosphate phosphohydrolase (acid optimum) (rxn00391_c0), EC 3.1.3.2
   H2O + FMN → Phosphate + Riboflavin  (cytosol)
   Genes: NZ_CP042582_1_3743308_3743949 or NZ_CP042582_1_4198372_4200036
   KEGG R00548; MetaNetX MNXR95393

3. Glycerone phosphate phosphohydrolase (alkaline optimum) (rxn00743_c0), EC 3.1.3.2
   H2O + Glycerone-phosphate → Phosphate + Glycerone  (cytosol)
   Genes: NZ_CP042582_1_3743308_3743949 or NZ_CP042582_1_4198372_4200036
   KEGG R01010; MetaNetX MNXR95764

4. thiamin monophosphate phosphohydrolase (rxn01539_c0), EC 3.1.3.2
   H2O + Thiamine phosphate → Phosphate + Thiamin  (cytosol)
   Genes: NZ_CP042582_1_3743308_3743949 or NZ_CP042582_1_4198372_4200036
   KEGG R02135; MetaNetX MNXR104823

5. 4-Nitrophenyl phosphate phosphohydrolase (rxn02166_c0), EC 3.1.3.2
   H2O + 4-Nitrophenyl phosphate → Phosphate + PNP  (cytosol)
   Genes: NZ_CP042582_1_3743308_3743949 or NZ_CP042582_1_4198372_4200036
   KEGG R03024; MetaNetX MNXR107896